One subsystem of Gut microbiome atlas model msp_1987, a genome-scale metabolic model of unclassified Muribaculaceae (metagenomic species pangenome msp_1987): 3 reactions.
The model file names no subsystems; reactions are grouped by the subsystem or pathway that their identifiers have in BiGG, VMH, KEGG or MetaCyc, so a group may be only a fragment of its pathway.

1. ATP:acetate phosphotransferase, EC 2.7.2.1, 2.7.2.15
   ADP + Acetylphosphate -> ATP + Acetate + H+  (cytosol)

2. 3-Sulfoalanine carboxy-lyase, EC 4.1.1.15, 4.1.1.29
   H+ + L-Cysteate -> CO2 + Taurine  (cytosol)

3. 3-Sulfino-L-alanine carboxy-lyase, EC 4.1.1.15, 4.1.1.29
   H+ + 3-Sulfinoalanine -> CO2 + Hypotaurine  (cytosol)

Subsystem: Taurine and hypotaurine metabolism